Carbohydrate-active enzymes of one genome, by CAZy family (locus or protein name [GenBank protein]).
Glycoside Hydrolases (GH) in 51 proteins; GlycosylTransferases (GT) in 128 proteins; Polysaccharide Lyases (PL) in 1 proteins; Carbohydrate Esterases (CE) in 4 proteins; Carbohydrate-Binding Modules (CBM) in 4 proteins

GH2
  JVX88_22265 [QYO62738.1]
GH3
  JVX88_13250 (fragment) [QYO67663.1]
  JVX88_06870 [QYO66516.1]
GH5
  JVX88_19850 [QYO62342.1]
  JVX88_15795 [QYO68099.1]
GH8
  JVX88_31280 [QYO64182.1]
GH13
  JVX88_19390 (GroeL) (fragment) [QYO62262.1]
  JVX88_31815 (fragment) [QYO64260.1]
  JVX88_19115 (fragment) [QYO62216.1]
  JVX88_31090 (fragment) [QYO64152.1]
  JVX88_34025 (fragment) [QYO64597.1]
  JVX88_35395 (TreZ) (fragment) [QYO68842.1]
  JVX88_35740 (fragment) [QYO64855.1]
  JVX88_10755 (TreS) [QYO67232.1]
  JVX88_37615 (GlgB) (fragment) [QYO65148.1]
  JVX88_19385 (TreY) (fragment) [QYO68573.1]
  JVX88_15650 [QYO68074.1]
GH15
  JVX88_35215 (fragment) [QYO64776.1]
  JVX88_09570 [QYO67027.1]
GH20
  JVX88_18040 (fragment) [QYO62027.1]
GH23
  JVX88_30760 [QYO64098.1]
  JVX88_10885 [QYO67257.1]
  JVX88_06185 [QYO66386.1]
  JVX88_11015 [QYO67281.1]
  JVX88_10255 [QYO67143.1]
  JVX88_07180 [QYO66576.1]
GH23+CBM50+CBM50
  JVX88_00130 [QYO65228.1]
GH24
  JVX88_21660 [QYO62642.1]
  JVX88_17240 (fragment) [QYO68352.1]
  JVX88_17235 (fragment) [QYO68351.1]
GH38
  JVX88_33140 (fragment) [QYO64471.1]
GH43
  JVX88_21385 [QYO62598.1]
GH46
  JVX88_01655 (fragment) [QYO65518.1]
GH57
  JVX88_21920 (fragment) [QYO62687.1]
  JVX88_37150 (fragment) [QYO68870.1]
  JVX88_12855 (fragment) [QYO67599.1]
GH77
  JVX88_07050 (fragment) [QYO66552.1]
GH81
  JVX88_22695 (fragment) [QYO62815.1]
GH92
  JVX88_06690 [QYO66482.1]
GH102
  JVX88_22125 (fragment) [QYO68607.1]
  JVX88_33330 (fragment) [QYO68796.1]
GH104
  JVX88_12315 [QYO67499.1]
GH116
  JVX88_34985 (fragment) [QYO64743.1]
GH133
  JVX88_26890 (fragment) [QYO63489.1]
  JVX88_10855 [QYO67251.1]
GH140
  JVX88_33790 [QYO64563.1]
GH171
  JVX88_07080 [QYO66558.1]
  JVX88_12215 (fragment) [QYO68472.1]
GHnc
  JVX88_28285 (fragment) [QYO63718.1]
  JVX88_33155 [QYO64474.1]
  JVX88_20270 [QYO62413.1]
GT1
  JVX88_30730 (fragment) [QYO64092.1]
  JVX88_26195 (fragment) [QYO63375.1]
  JVX88_20370 (fragment) [QYO62430.1]
GT2
  JVX88_26290 (fragment) [QYO63390.1]
  JVX88_22665 [QYO62809.1]
  JVX88_18545 (fragment) [QYO62119.1]
  JVX88_24895 (fragment) [QYO63167.1]
  JVX88_21650 (HpsE) (fragment) [QYO62641.1]
  JVX88_26275 [QYO63387.1]
  JVX88_18785 (RsmD) [QYO62160.1]
  JVX88_21340 [QYO62592.1]
  JVX88_32015 (fragment) [QYO64296.1]
  JVX88_19355 [QYO62258.1]
  JVX88_32925 (fragment) [QYO64433.1]
  JVX88_31000 (fragment) [QYO64136.1]
  JVX88_26845 (fragment) [QYO63482.1]
  JVX88_31185 [QYO64167.1]
  JVX88_19240 [QYO62239.1]
  JVX88_32900 [QYO64430.1]
  JVX88_12085 (fragment) [QYO67459.1]
  JVX88_11265 [QYO67323.1]
  JVX88_11890 [QYO67425.1]
  JVX88_16445 [QYO68208.1]
  JVX88_15305 (fragment) [QYO68014.1]
  JVX88_36560 [QYO64979.1]
  JVX88_14195 (fragment) [QYO67826.1]
  JVX88_05935 (fragment) [QYO66339.1]
  JVX88_14920 [QYO67950.1]
  JVX88_05915 [QYO66335.1]
  JVX88_15570 (fragment) [QYO68062.1]
  JVX88_05780 (fragment) [QYO66309.1]
  JVX88_07520 [QYO66642.1]
  JVX88_36565 (fragment) [QYO68864.1]
  JVX88_00010 [QYO65205.1]
  JVX88_37065 [QYO65059.1]
  JVX88_07085 [QYO66559.1]
  JVX88_28005 (fragment) [QYO68697.1]
  JVX88_22705 (fragment) [QYO68612.1]
  JVX88_06110 [QYO66372.1]
  JVX88_11175 [QYO67309.1]
  JVX88_35640 (fragment) [QYO64840.1]
GT2+GT2
  JVX88_12090 [QYO67460.1]
GT4
  JVX88_21380 (fragment) [QYO62597.1]
  JVX88_23815 (fragment) [QYO63000.1]
  JVX88_20730 (fragment) [QYO62492.1]
  JVX88_20725 (fragment) [QYO62491.1]
  JVX88_25890 (fragment) [QYO63327.1]
  JVX88_28715 (fragment) [QYO63782.1]
  JVX88_19160 [QYO62224.1]
  JVX88_18745 (fragment) [QYO62153.1]
  JVX88_33625 (fragment) [QYO64542.1]
  JVX88_20745 (fragment) [QYO62494.1]
  JVX88_21850 (fragment) [QYO62675.1]
  JVX88_29455 (fragment) [QYO63895.1]
  JVX88_19155 (fragment) [QYO62223.1]
  JVX88_22985 [QYO62863.1]
  JVX88_23240 [QYO62908.1]
  JVX88_31005 [QYO64137.1]
  JVX88_26095 (fragment) [QYO63357.1]
  JVX88_20945 [QYO62526.1]
  JVX88_21130 [QYO62552.1]
  JVX88_05910 [QYO66334.1]
  JVX88_05135 (fragment) [QYO66187.1]
  JVX88_37245 (fragment) [QYO65091.1]
  JVX88_16390 [QYO68197.1]
  JVX88_11455 [QYO67355.1]
  JVX88_14190 (fragment) [QYO67825.1]
  JVX88_26870 (fragment) [QYO68677.1]
  JVX88_14685 [QYO67909.1]
  JVX88_14780 [QYO68512.1]
  JVX88_06125 [QYO66375.1]
  JVX88_15310 [QYO68015.1]
  JVX88_05920 [QYO66336.1]
  JVX88_05085 (fragment) [QYO66177.1]
  JVX88_00550 (BshA) [QYO65308.1]
  JVX88_07905 [QYO66716.1]
  JVX88_35410 (fragment) [QYO64805.1]
  JVX88_21910 (fragment) [QYO68602.1]
  JVX88_35330 (fragment) [QYO64795.1]
  JVX88_20735 (fragment) [QYO68586.1]
  JVX88_14830 (fragment) [QYO67934.1]
  JVX88_14680 (fragment) [QYO67908.1]
  JVX88_33710 (fragment) [QYO64555.1]
  JVX88_15900 (HpsP) [QYO68119.1]
  JVX88_35675 (fragment) [QYO64847.1]
  JVX88_11170 [QYO67308.1]
  JVX88_10850 (fragment) [QYO67250.1]
  JVX88_21040 [QYO68595.1]
GT5
  JVX88_16760 [QYO68265.1]
GT8
  JVX88_14915 [QYO67949.1]
GT9
  JVX88_20935 (fragment) [QYO62524.1]
  JVX88_17845 [QYO61990.1]
  JVX88_14690 (fragment) [QYO67910.1]
  JVX88_14695 (fragment) [QYO67911.1]
  JVX88_12835 (fragment) [QYO68478.1]
  JVX88_14260 (WaaF) [QYO67838.1]
  JVX88_05115 [QYO66183.1]
  JVX88_36415 (fragment) [QYO64953.1]
GT14
  JVX88_34645 (fragment) [QYO64693.1]
GT19
  JVX88_27120 (fragment) [QYO63530.1]
  JVX88_18160 (fragment) [QYO62048.1]
GT21
  JVX88_33475 [QYO64525.1]
GT26
  JVX88_19405 [QYO62265.1]
  JVX88_06120 [QYO66374.1]
GT28
  JVX88_07630 [QYO66663.1]
GT30
  JVX88_03995 (fragment) [QYO65971.1]
GT35
  JVX88_28990 (fragment) [QYO63820.1]
  JVX88_27410 (fragment) [QYO63576.1]
  JVX88_19205 (fragment) [QYO62232.1]
  JVX88_31970 (fragment) [QYO64287.1]
  JVX88_15830 (GlgP) (fragment) [QYO68105.1]
  JVX88_35635 (fragment) [QYO64839.1]
GT35+GT4
  JVX88_05770 (GlgP) (fragment) [QYO66307.1]
GT41
  JVX88_17670 (fragment) [QYO61958.1]
  JVX88_35690 (fragment) [QYO64850.1]
GT51
  JVX88_04810 [QYO66123.1]
  JVX88_00460 [QYO65292.1]
  JVX88_13630 [QYO67730.1]
  JVX88_26050 [QYO68668.1]
  JVX88_07120 [QYO66565.1]
  JVX88_30995 (fragment) [QYO68755.1]
GT105
  JVX88_00880 [QYO65369.1]
GT119
  JVX88_29375 (FtsW) [QYO63881.1]
  JVX88_13625 [QYO67729.1]
GT121
  JVX88_08930 [QYO66909.1]
  JVX88_24290 [QYO63067.1]
GTnc
  JVX88_20365 [QYO62429.1]
PL9
  JVX88_03005 [QYO65779.1]
CE3
  JVX88_24000 (fragment) [QYO68895.1]
CE4
  JVX88_37900 (fragment) [QYO65192.1]
CE11
  JVX88_12195 (LpxC) (fragment) [QYO67479.1]
CE14
  JVX88_09495 (Bshb1) [QYO67012.1]
CBM48
  JVX88_12120 (fragment) [QYO67465.1]
CBM50
  JVX88_06905 [QYO66523.1]
  JVX88_11105 [QYO67299.1]

Name of this entry: Leptolyngbya sp. 7M.